Organism: Acer truncatum
Source: MapMan bin assignment (PLAZA 5.0)

Genes assigned to this bin (1):
- Atru.chr3.117

MapMan bin: Protein biosynthesis > organelle machinery > mitochondrial ribosome > large ribosomal subunit proteome > component mtRPL11
Identifier: 17.7.1.1.11
Parent bin: Protein biosynthesis > organelle machinery > mitochondrial ribosome > large ribosomal subunit proteome
